Organism: Acetobacter ascendens. Proteins placed by automatic annotation (unreviewed entries).

Sub-pathway: quinolinate from iminoaspartate
Step 1 of 1: quinolinate synthase (EC 2.5.1.72). Genes: nadA (A4S02_08220, A0A1D8QWW5)
  iminosuccinate + dihydroxyacetone phosphate = quinolinate + phosphate + 2 H2O + H(+) [RHEA:25888]

Sub-pathway: nicotinate D-ribonucleotide from quinolinate
Step 1 of 1: nicotinate-nucleotide diphosphorylase (carboxylating) (EC 2.4.2.19). Genes: A4S02_08215 (A0A1D8QWS3)
  nicotinate beta-D-ribonucleotide + CO2 + diphosphate = quinolinate + 5-phospho-alpha-D-ribose 1-diphosphate + 2 H(+) [RHEA:12733]

Sub-pathway: deamido-NAD(+) from nicotinate D-ribonucleotide
Step 1 of 1: nicotinate-nucleotide adenylyltransferase (EC 2.7.7.18). Genes: nadD (A4S02_10285, A0A1D8QXR0)
  nicotinate beta-D-ribonucleotide + ATP + H(+) = deamido-NAD(+) + diphosphate [RHEA:22860]

Sub-pathway: NAD(+) from deamido-NAD(+) (L-Gln route)
Step 1 of 1: NAD(+) synthase (glutamine-hydrolyzing) (EC 6.3.5.1). Genes: nadE (A4S02_12070, A0A1D8QYL6)
  deamido-NAD(+) + L-glutamine + ATP + H2O = L-glutamate + AMP + diphosphate + NAD(+) + H(+) [RHEA:24384]

Pathway: NAD(+) biosynthesis (cofactor biosynthesis) in Acetobacter ascendens.
